# Pantothenate and CoA biosynthesis - Vibrio campbellii ATCC BAA-1116
KEGG pathway vca00770
Organism: Vibrio campbellii ATCC BAA-1116 (Prokaryotes > Bacteria > other Gammaproteobacteria > Vibrio)
Projected from a reference pathway through KEGG orthologs, so not all of it need apply to this organism.
Class: Metabolism > Metabolism of cofactors and vitamins

[Coenzyme A biosynthesis, pantothenate => CoA (module M00120, complete in this genome)]
1) Pantothenate => D-4'-Phosphopantothenate. ATP + Pantothenate <=> ADP + D-4'-Phosphopantothenate (R03018, EC 2.7.1.33). Catalysed by type I pantothenate kinase: M892_11470.
2) D-4'-Phosphopantothenate => (R)-4'-Phosphopantothenoyl-L-cysteine. CTP + D-4'-Phosphopantothenate + L-Cysteine <=> CMP + Diphosphate + (R)-4'-Phosphopantothenoyl-L-cysteine (R04231, EC 6.3.2.5). Catalysed by phosphopantothenoylcysteine decarboxylase / phosphopantothenate---cysteine ligase: M892_09585.
3) (R)-4'-Phosphopantothenoyl-L-cysteine => Pantetheine 4'-phosphate. (R)-4'-Phosphopantothenoyl-L-cysteine <=> Pantetheine 4'-phosphate + CO2 (R03269, EC 4.1.1.36). Catalysed by phosphopantothenoylcysteine decarboxylase / phosphopantothenate---cysteine ligase: M892_09585.
4) Pantetheine 4'-phosphate <=> Dephospho-CoA. ATP + Pantetheine 4'-phosphate <=> Diphosphate + Dephospho-CoA (R03035, EC 2.7.7.3). Catalysed by pantetheine-phosphate adenylyltransferase: M892_09550.
5) Dephospho-CoA => CoA. ATP + Dephospho-CoA <=> ADP + CoA (R00130, EC 2.7.1.24). Catalysed by dephospho-CoA kinase: coaE (M892_13725).

[Pantothenate biosynthesis, valine/L-aspartate => pantothenate (module M00119, partly present)]
1) L-Valine <=> 3-Methyl-2-oxobutanoic acid. L-Valine + 2-Oxoglutarate <=> 3-Methyl-2-oxobutanoic acid + L-Glutamate (R01214, EC 2.6.1.42). Catalysed by branched-chain amino acid aminotransferase: M892_10680.
2) 3-Methyl-2-oxobutanoic acid => 2-Dehydropantoate. 5,10-Methylenetetrahydrofolate + 3-Methyl-2-oxobutanoic acid + H2O <=> Tetrahydrofolate + 2-Dehydropantoate (R01226, EC 2.1.2.11). Catalysed by 3-methyl-2-oxobutanoate hydroxymethyltransferase: M892_13840.
3) 2-Dehydropantoate <=> (R)-Pantoate. (R)-Pantoate + NADP+ <=> 2-Dehydropantoate + NADPH + H+ (R02472, EC 1.1.1.169). Catalysed by 2-dehydropantoate 2-reductase: M892_14665.
4) New starting compound: L-Aspartate => beta-Alanine. L-Aspartate <=> beta-Alanine + CO2 (R00489, EC 4.1.1.11). Catalysed by aspartate 1-decarboxylase: M892_00350.
5) (R)-Pantoate + beta-Alanine => Pantothenate. ATP + (R)-Pantoate + beta-Alanine <=> AMP + Diphosphate + Pantothenate (R02473, EC 6.3.2.1). Catalysed by pantoate--beta-alanine ligase: panC (M892_13835).

[Further reactions]
* Pantetheine 4'-phosphate <=> Dephospho-CoA. Dephospho-CoA + H2O <=> Pantetheine 4'-phosphate + AMP (R03036, EC 3.6.1.9). Catalysed by nucleoside triphosphate diphosphatase: mazG (M892_13470).
* CoA + Apo-[acyl-carrier protein] => Acyl-carrier protein + Adenosine 3',5'-bisphosphate. CoA + Apo-[acyl-carrier protein] <=> Adenosine 3',5'-bisphosphate + Acyl-carrier protein (R01625, EC 2.7.8.7). Catalysed by holo-[acyl-carrier protein] synthase: acpS (M892_13445).
* Acyl-carrier protein => Pantetheine 4'-phosphate + Apo-[acyl-carrier protein]. Acyl-carrier protein + H2O <=> Pantetheine 4'-phosphate + Apo-[acyl-carrier protein] (R01623, EC 3.1.4.14). Catalysed by acyl carrier protein phosphodiesterase: M892_22135.
* Pyruvate => (S)-2-Acetolactate. (S)-2-Acetolactate + CO2 <=> 2 Pyruvate (R00226, EC 2.2.1.6). Catalysed by acetolactate synthase I/II/III large subunit: M892_08755, M892_10690; acetolactate synthase I/III small subunit: ilvH (M892_08750); acetolactate synthase II small subunit: M892_10685.
* (S)-2-Acetolactate => (R)-2,3-Dihydroxy-3-methylbutanoate. (R)-2,3-Dihydroxy-3-methylbutanoate + NADP+ <=> (S)-2-Acetolactate + NADPH + H+ (R04439, EC 1.1.1.86). Catalysed by ketol-acid reductoisomerase: M892_10395.
* (R)-2,3-Dihydroxy-3-methylbutanoate => 3-Methyl-2-oxobutanoic acid. (R)-2,3-Dihydroxy-3-methylbutanoate <=> 3-Methyl-2-oxobutanoic acid + H2O (R04441, EC 4.2.1.9). Catalysed by dihydroxy-acid dehydratase: M892_10675.
* Pantetheine => Pantetheine 4'-phosphate. ATP + Pantetheine <=> ADP + Pantetheine 4'-phosphate (R02971, EC 2.7.1.33). Catalysed by type I pantothenate kinase: M892_11470.
* N-((R)-Pantothenoyl)-L-cysteine => (R)-4'-Phosphopantothenoyl-L-cysteine. ATP + N-((R)-Pantothenoyl)-L-cysteine <=> ADP + (R)-4'-Phosphopantothenoyl-L-cysteine (R04391, EC 2.7.1.33). Catalysed by type I pantothenate kinase: M892_11470.

[Other genes on the map]
* M892_06030: vibriobactin synthase
* /: holo-[acyl-carrier protein] synthase [EC:6.3.2.14 2.7.8.7]

[Modules complete in this genome]
* Valine/isoleucine biosynthesis, pyruvate => valine / 2-oxobutanoate => isoleucine (M00019)
* Coenzyme A biosynthesis, pantothenate => CoA (M00120)
